Acetyl-CoA biosynthesis in Micromonospora matsumotoense

Class: Metabolic intermediate biosynthesis. Proteins placed by automatic annotation (unreviewed entries).

Sub-pathway: acetyl-CoA from acetate
Step 1 of 2: acetate kinase (EC 2.7.2.1). Genes: ackA (GA0070216_10351, A0A1C4W2S2)
  acetate + ATP = acetyl phosphate + ADP [RHEA:11352]
Step 2 of 2: phosphate acetyltransferase (EC 2.3.1.8). Genes: GA0070216_10350 (A0A1C4W2R4)
  acetyl-CoA + phosphate = acetyl phosphate + CoA [RHEA:19521]
